A KEGG organism pathway
Organism: Planococcus sp. Y42 (Prokaryotes > Bacteria > Bacilli > Planococcus)
Projected from a reference pathway through KEGG orthologs, so not all of it need apply to this organism.

[Reaction sequence 1]
Step 1: Propanoyl-CoA => (S)-Methylmalonyl-CoA. ATP + Propanoyl-CoA + HCO3- <=> ADP + Orthophosphate + (S)-Methylmalonyl-CoA (R01859, EC 6.4.1.3). Catalysed by propionyl-CoA carboxylase beta subunit: B0X71_08040.
Step 2: (S)-Methylmalonyl-CoA <=> (R)-Methylmalonyl-CoA. (R)-Methylmalonyl-CoA <=> (S)-Methylmalonyl-CoA (R02765, EC 5.1.99.1). Catalysed by methylmalonyl-CoA/ethylmalonyl-CoA epimerase: B0X71_08035, B0X71_09820, B0X71_09885.
Step 3: (R)-Methylmalonyl-CoA <=> Succinyl-CoA (R00833, EC 5.4.99.2). Catalysed by methylmalonyl-CoA mutase: B0X71_08005, B0X71_08010.

[Further reactions]
Propanoyl-CoA <=> Propenoyl-CoA. Electron-transferring flavoprotein + Propanoyl-CoA <=> Reduced electron-transferring flavoprotein + Propenoyl-CoA (R04432, EC 1.3.8.1). Catalysed by butyryl-CoA dehydrogenase: B0X71_15150.
3-Oxopropanoate => Acetyl-CoA. 3-Oxopropanoate + CoA + NAD+ <=> Acetyl-CoA + CO2 + NADH + H+ (R00705, EC 1.2.1.18, 1.2.1.27). Catalysed by malonate-semialdehyde dehydrogenase (acetylating) / methylmalonate-semialdehyde dehydrogenase: B0X71_17805.
3-Oxopropanoate => Acetyl-CoA. 3-Oxopropanoate + CoA + NADP+ <=> Acetyl-CoA + CO2 + NADPH + H+ (R00706, EC 1.2.1.18). Catalysed by malonate-semialdehyde dehydrogenase (acetylating) / methylmalonate-semialdehyde dehydrogenase: B0X71_17805.
(2S,3R)-3-Hydroxybutane-1,2,3-tricarboxylate <=> Succinate. (2S,3R)-3-Hydroxybutane-1,2,3-tricarboxylate <=> Pyruvate + Succinate (R00409, EC 4.1.3.30). Catalysed by methylisocitrate lyase: B0X71_03160.
Propanoyl-CoA <=> Propionyladenylate. Propionyladenylate + CoA <=> AMP + Propanoyl-CoA (R00926, EC 6.2.1.1). Catalysed by acetyl-CoA synthetase: B0X71_13975, B0X71_06615, B0X71_06665, B0X71_08830.
Propionyladenylate <=> Propanoate. ATP + Propanoate <=> Diphosphate + Propionyladenylate (R01354, EC 6.2.1.1). Catalysed by acetyl-CoA synthetase: B0X71_13975, B0X71_06615, B0X71_06665, B0X71_08830.
Propanoyl phosphate <=> Propanoyl-CoA. Propanoyl-CoA + Orthophosphate <=> Propanoyl phosphate + CoA (R00921, EC 2.3.1.8). Catalysed by phosphate acetyltransferase: B0X71_15300.
Thiamin diphosphate + 2-Oxobutanoate => 2-(alpha-Hydroxypropyl)thiamine diphosphate. 2-Oxobutanoate + Thiamin diphosphate <=> 2-(alpha-Hydroxypropyl)thiamine diphosphate + CO2 (R10996, EC 1.2.4.4). Catalysed by 2-oxoisovalerate dehydrogenase E1 component subunit alpha: B0X71_07990; 2-oxoisovalerate dehydrogenase E1 component subunit beta: B0X71_07995.
2-(alpha-Hydroxypropyl)thiamine diphosphate + Enzyme N6-(lipoyl)lysine <=> Enzyme N6-(S-propyldihydrolipoyl)lysine + Thiamin diphosphate (R10997, EC 1.2.4.4). Catalysed by 2-oxoisovalerate dehydrogenase E1 component subunit alpha: B0X71_07990; 2-oxoisovalerate dehydrogenase E1 component subunit beta: B0X71_07995.
Enzyme N6-(S-propyldihydrolipoyl)lysine => Enzyme N6-(dihydrolipoyl)lysine + Propanoyl-CoA. Propanoyl-CoA + Enzyme N6-(dihydrolipoyl)lysine <=> CoA + Enzyme N6-(S-propyldihydrolipoyl)lysine (R10998, EC 2.3.1.168). Catalysed by 2-oxoisovalerate dehydrogenase E2 component (dihydrolipoyl transacylase): B0X71_08000.
Enzyme N6-(dihydrolipoyl)lysine => Enzyme N6-(lipoyl)lysine. Enzyme N6-(dihydrolipoyl)lysine + NAD+ <=> Enzyme N6-(lipoyl)lysine + NADH + H+ (R07618, EC 1.8.1.4). Catalysed by dihydrolipoyl dehydrogenase: B0X71_07985, B0X71_12610.
Propanoate <=> Propanoyl phosphate. ATP + Propanoate <=> ADP + Propanoyl phosphate (R01353, EC 2.7.2.1). Catalysed by acetate kinase: B0X71_06685.
beta-Alanine <=> 3-Oxopropanoate. beta-Alanine + 2-Oxoglutarate <=> 3-Oxopropanoate + L-Glutamate (R00908, EC 2.6.1.19). Catalysed by 4-aminobutyrate aminotransferase / (S)-3-amino-2-methylpropionate transaminase / 5-aminovalerate transaminase: B0X71_04030.
Acetyl-CoA => Malonyl-CoA. ATP + Acetyl-CoA + HCO3- <=> ADP + Orthophosphate + Malonyl-CoA (R00742, EC 6.4.1.2). Catalysed by acetyl-CoA carboxylase, biotin carboxylase subunit: B0X71_07890, B0X71_12400; acetyl-CoA carboxylase carboxyl transferase subunit alpha: B0X71_06740; acetyl-CoA carboxylase carboxyl transferase subunit beta: B0X71_06735; acetyl-CoA carboxylase biotin carboxyl carrier protein: B0X71_07885, B0X71_12395.
(S)-Methylmalonate semialdehyde => Propanoyl-CoA. (S)-Methylmalonate semialdehyde + CoA + NAD+ <=> Propanoyl-CoA + CO2 + NADH + H+ (R00935, EC 1.2.1.27). Catalysed by malonate-semialdehyde dehydrogenase (acetylating) / methylmalonate-semialdehyde dehydrogenase: B0X71_17805.
Succinate <=> Succinyl-CoA. ATP + Succinate + CoA <=> ADP + Orthophosphate + Succinyl-CoA (R00405, EC 6.2.1.5). Catalysed by succinyl-CoA synthetase alpha subunit: B0X71_12025; succinyl-CoA synthetase beta subunit: B0X71_12030.
Glycerone phosphate => Methylglyoxal. Glycerone phosphate <=> Methylglyoxal + Orthophosphate (R01016, EC 4.2.3.3). Catalysed by methylglyoxal synthase: B0X71_11360.
(S)-Lactaldehyde <=> Methylglyoxal. (S)-Lactaldehyde + NADP+ <=> Methylglyoxal + NADPH + H+ (R02260, EC 1.1.1.283). Catalysed by methylglyoxal/glyoxal reductase: B0X71_18515.

The pathway described above: Propanoate metabolism - Planococcus sp. Y42
KEGG pathway pmar00640
Class: Metabolism > Carbohydrate metabolism
